MapMan bin: Cell cycle organisation > organelle division > plastid division > FtsZ ring placement > assembly factor (ARC3)
Species: Brassica napus
Database: MapMan bin assignment (PLAZA 5.0)
Identifier: 13.6.1.2.4
Parent bin: Cell cycle organisation > organelle division > plastid division > FtsZ ring placement

Genes assigned to this bin (2):
- C06p49010
- A07p40640
